# Cytoskeleton in muscle cells - Salmo trutta (river trout)
KEGG pathway stru04820
Organism: Salmo trutta (river trout) (Eukaryotes > Animals > Fishes > other Teleostei)
Genes are placed on KEGG's reference pathway by orthology. The organism may not use every step.
Class: Cellular Processes > Cell motility

[Genes]
- 115168225: AMP deaminase 1-like isoform X1 [K01490; EC 3.5.4.6]
- ampd2b (115168692): AMP deaminase 2-like isoform X1 [K01490; EC 3.5.4.6]
- 115173532: sodium/potassium-transporting ATPase subunit alpha-3 [K01539; EC 7.2.2.13]
- 115179374: sodium/potassium-transporting ATPase subunit alpha-1-like [K01539; EC 7.2.2.13]
- 115148970: sodium\/potassium-transporting ATPase subunit beta-2 isoform X1 [K01540]
- atp1b1a (115151439): sodium\/potassium-transporting ATPase subunit beta-1a isoform X2 [K01540]
- 115154429: sodium\/potassium-transporting ATPase subunit beta-2-like [K01540]
- 115156609: sodium\/potassium-transporting ATPase subunit beta-3 [K01540]
- 115158906: sodium\/potassium-transporting ATPase subunit beta-233 [K01540]
- atp1b3b (115162894): sodium\/potassium-transporting ATPase subunit beta-3b [K01540]
- 115170049: protein ATP1B4 [K01540]
- 115170130: sodium\/potassium-transporting ATPase subunit beta-3 [K01540]
- 115179112: sodium\/potassium-transporting ATPase subunit beta-233 [K01540]
- atp1b2a (115183252): sodium\/potassium-transporting ATPase subunit beta-2 [K01540]
- 115196387: sodium\/potassium-transporting ATPase subunit beta-233-like [K01540]
- atp1b4 (115205066): protein ATP1B4 [K01540]
- 115205832: sodium\/potassium-transporting ATPase subunit beta-3 [K01540]
- 115176655: gamma-enolase-like [K01689; EC 4.2.1.11]
- eno3 (115183244): beta-enolase [K01689; EC 4.2.1.11]
- 115183658: formin-2-like [K02184]
- 115183997: formin-2-like [K02184]
- fmn2a (115193457): formin-2-like [K02184]
- daam1a (115162116): disheveled-associated activator of morphogenesis 1-like isoform X1 [K04512]
- 115172389: disheveled-associated activator of morphogenesis 1-like isoform X1 [K04512]
- 115174669: disheveled-associated activator of morphogenesis 1-like isoform X1 [K04512]
- daam2 (115202808): disheveled-associated activator of morphogenesis 2-like isoform X1 [K04512]
- 115149345: thrombospondin-4-B-like [K04659]
- 115151682: thrombospondin-4-like [K04659]
- 115152800: thrombospondin-2-like isoform X1 [K04659]
- 115158108: thrombospondin-4-like [K04659]
- 115159200: thrombospondin-4-B-like [K04659]
- thbs4a (115164389): thrombospondin-4-B-like [K04659]
- thbs3b (115173685): thrombospondin-3b-like [K04659]
- 115175787: thrombospondin-3b-like isoform X1 [K04659]
- thbs3 (115176756): thrombospondin-3 isoform X1 [K04659]
- 115180213: thrombospondin-3a-like [K04659]
- 115189565: thrombospondin-2-like [K04659]
- 115189575: thrombospondin-2-like [K04659]
- thbs2a (115201558): thrombospondin-2 isoform X1 [K04659]
- 115179983: decorin [K04660]
- 115199091: decorin [K04660]
- 115150111: laminin, alpha 1/2 [K05637]
- lama2 (115193788): laminin, alpha 1/2 [K05637]
- lama1 (115195566): laminin, alpha 1/2 [K05637]
- 115171827: actin, non-muscle 6.2 [K05692]
- 115188892: actin, cytoplasmic 1 [K05692]
- 115188893: actin, cytoplasmic 1 [K05692]
- 115207367: actin, non-muscle 6.2 [K05692]
- vclb (115153530): vinculin isoform X1 [K05700]
- 115153616: vinculin-like isoform X1 [K05700]
- 115200894: vinculin-like [K05700]
- fn1a (115155431): fibronectin-like [K05717]
- 115179279: fibronectin-like isoform X1 [K05717]
- 115196398: fibronectin-like isoform X1 [K05717]
- 115153759: integrin beta-1-like isoform X1 [K05719]
- 115156867: integrin beta-1 isoform X1 [K05719]
- 115169831: integrin beta-1 [K05719]
- 115195888: integrin beta-1 isoform X1 [K05719]
- 115155641: myosin light chain 1, skeletal muscle isoform-like [K05738]
- myl1 (115160980): myosin light chain 1, skeletal muscle isoform-like [K05738]
- 115173823: protein diaphanous homolog 1-like [K05740]
- 115184143: protein diaphanous homolog 1-like [K05740]
- diaph2 (115169876): protein diaphanous homolog 2-like isoform X1 [K05741]
- 115205051: protein diaphanous homolog 2-like [K05741]
- tnnc1a (115166146): troponin C, slow skeletal and cardiac muscles [K05865]
- 115168239: troponin C, slow skeletal and cardiac muscles-like [K05865]
- 115168391: troponin C, slow skeletal and cardiac muscles-like [K05865]
- sptan1 (115159978): spectrin alpha chain, non-erythrocytic 1 isoform X1 [K06114]
- 115203754: spectrin alpha chain, non-erythrocytic 1-like isoform X1 [K06114]
- 115148901: spectrin beta chain, non-erythrocytic 4-like [K06115]
- 115153313: spectrin beta chain, non-erythrocytic 1 isoform X1 [K06115]
- 115154361: spectrin beta chain, non-erythrocytic 4-like [K06115]
- 115163032: spectrin beta chain, non-erythrocytic 4-like isoform X1 [K06115]
- sptbn5 (115172377): spectrin beta chain, non-erythrocytic 5 [K06115]
- 115183768: spectrin beta chain, non-erythrocytic 1-like isoform X1 [K06115]
- 115193640: spectrin beta chain, non-erythrocytic 1-like isoform X1 [K06115]
- 115205993: spectrin beta chain, non-erythrocytic 4-like isoform X1 [K06115]
- 115208463: spectrin beta chain, non-erythrocytic 1-like isoform X1 [K06115]
- 115152868: collagen alpha-1(I) chain-like [K06236]
- 115170991: collagen alpha-1(I) chain-like [K06236]
- 115174015: collagen alpha-2(I) chain-like [K06236]
- 115175524: collagen alpha-2(I) chain isoform X1 [K06236]
- col1a1a (115196785): collagen alpha-1(I) chain-like [K06236]
- col1a1b (115201445): collagen alpha-1(I) chain-like [K06236]
- col4a2 (115156301): collagen alpha-2(IV) chain-like [K06237]
- 115156302: collagen alpha-1(IV) chain-like isoform X1 [K06237]
- 115156614: collagen alpha-3(IV) chain-like [K06237]
- 115161193: collagen alpha-1(IV) chain-like isoform X1 [K06237]
- 115161194: collagen alpha-2(IV) chain-like isoform X1 [K06237]
- col4a4 (115162843): collagen alpha-4(IV) chain-like isoform X1 [K06237]
- 115170124: collagen alpha-4(IV) chain-like [K06237]
- 115170125: collagen alpha-5(IV) chain-like [K06237]
- 115194641: collagen alpha-6(IV) chain-like [K06237]
- 115194993: collagen alpha-5(IV) chain-like [K06237]
- 115198582: collagen alpha-6(IV) chain-like isoform X1 [K06237]
- col4a5 (115198584): collagen alpha-5(IV) chain-like isoform X1 [K06237]
- 115205824: collagen alpha-5(IV) chain-like [K06237]
- 115156209: uncharacterized protein LOC115156209 isoform X1 [K06238]
- 115156257: collagen alpha-2(VI) chain-like [K06238]
- 115157674: collagen alpha-2(VI) chain-like isoform X1 [K06238]
- 115160623: collagen alpha-3(VI) chain-like isoform X1 [K06238]
- col6a1 (115170266): collagen alpha-1(VI) chain [K06238]
- 115170267: collagen alpha-2(VI) chain-like [K06238]
- col6a4a (115177549): collagen alpha-6(VI) chain-like isoform X1 [K06238]
- 115181375: collagen alpha-2(VI) chain-like [K06238]
- 115181376: collagen alpha-2(VI) chain-like [K06238]
- 115184522: collagen alpha-1(VI) chain-like isoform X1 [K06238]
- 115184547: collagen alpha-6(VI) chain-like isoform X1 [K06238]
- 115168970: agrin-like isoform X1 [K06254]
- hspg2 (115165633): basement membrane-specific heparan sulfate proteoglycan core protein [K06255]
- 115167974: basement membrane-specific heparan sulfate proteoglycan core protein [K06255]
- 115167002: talin-2 isoform X1 [K06271]
- 115203319: talin-2-like isoform X1 [K06271]
- 115187957: zyxin [K06273]
- itga2b (115170938): integrin alpha-IIb [K06476]
- 115196399: integrin alpha-IIb-like [K06476]
- 115149385: integrin alpha-1-like isoform X1 [K06480]
- 115159164: integrin alpha-1 [K06480]
- 115149386: integrin alpha-2 [K06481]
- 115159162: integrin alpha-2 [K06481]
- 115165113: integrin alpha-2-like [K06481]
- itga3b (115159177): integrin alpha-3 [K06482]
- 115170977: integrin alpha-3 [K06482]
- itga4 (115155660): integrin alpha-4 [K06483]
- 115161003: integrin alpha-4 [K06483]
- 115179184: integrin alpha-4 isoform X1 [K06483]
- 115150153: integrin alpha-5 isoform X1 [K06484]
- 115165649: integrin alpha-5-like [K06484]
- itga5 (115167991): integrin alpha-5 [K06484]
- 115208318: integrin alpha-5 [K06484]
- 115156016: integrin alpha-6-like isoform X1 [K06485]
- 115157371: integrin alpha-6 [K06485]
- itga6a (115160759): integrin alpha-6 isoform X1 [K06485]
- 115169477: integrin alpha-6 isoform X1 [K06485]
- itgav (115155445): integrin alpha-V [K06487]
- 115160573: integrin alpha-V [K06487]
- 115161137: integrin beta-3 isoform X1 [K06493]
- 115171083: integrin beta-3 [K06493]
- 115197615: integrin beta-3-like isoform X1 [K06493]
- 115156260: integrin beta-4 isoform X1 [K06525]
- 115201253: integrin beta-4 isoform X1 [K06525]
- 115150057: integrin alpha 7 [K06583]
- itga7 (115207310): integrin alpha 7 [K06583]
- 115176728: integrin alpha 8 [K06584]
- 115180239: integrin alpha 8 [K06584]
- 115152816: integrin alpha 9 [K06585]
- itga9 (115201542): integrin alpha 9 [K06585]
- 115176354: integrin alpha 10 [K06586]
- 115176394: integrin alpha 10 [K06586]
- itga11a (115166804): integrin alpha 11 [K06587]
- itga11b (115197134): integrin alpha 11 [K06587]
- 115155594: integrin beta 5 [K06588]
- itgb5 (115160928): integrin beta 5 [K06588]
- 115179771: integrin beta 6 [K06589]
- 115196039: integrin beta 6 [K06589]
- 115150589: integrin beta 7 [K06590]
- 115165442: integrin beta 7 [K06590]
- itgb7 (115207816): integrin beta 7 [K06590]
- itgb8 (115173890): integrin beta-8 [K06591]
- nid1a (115155314): nidogen (entactin) [K06826]
- nid2a (115162632): nidogen (entactin) [K06826]
- 115178847: nidogen (entactin) [K06826]
- 115208542: nidogen (entactin) [K06826]
- 115169647: desmoglein-2-like [K07597]
- 115149448: desmin-like [K07606]
- vim (115153364): vimentin [K07606]
- 115159104: vimentin-like [K07606]
- 115170256: vimentin A2-like [K07606]
- vimr2 (115205077): peripherin-like [K07606]
- 115155439: desmin-like isoform X1 [K07610]
- 115161413: desmin-like isoform X1 [K07610]
- 115174683: glial fibrillary acidic protein-like isoform X1 [K07610]
- 115179313: desmin-like [K07610]
- 115196034: desmin-like [K07610]
- lmnb2 (115158823): lamin-B2 [K07611]
- lmnb1 (115160051): lamin-B1 [K07611]
- lmnl3 (115166896): lamin-L(III)-like isoform X1 [K07611]
- 115203416: lamin-B1-like isoform X1 [K07611]
- 115165902: biglycan-like [K08118]
- col9a1b (115152790): collagen alpha-1(IX) chain-like isoform X1 [K08131]
- capn3a (115161830): calpain-3 [K08573; EC 3.4.22.54]
- 115173034: calpain-3 [K08573; EC 3.4.22.54]
- capn3b (115175025): calpain-3 [K08573; EC 3.4.22.54]
- 115189388: LOW QUALITY PROTEIN: ankyrin-2-like [K09255]
- 115189439: LOW QUALITY PROTEIN: ankyrin-3-like [K09255]
- 115194125: ankyrin-2-like [K09255]
- 115198134: ankyrin-2-like [K09255]
- 115199220: ankyrin-2-like [K09255]
- 115153282: ankyrin-3-like isoform X1 [K09259]
- 115189573: ankyrin-3-like [K09259]
- ank3a (115193677): ankyrin-3-like isoform X1 [K09259]
- 115175775: tropomyosin alpha-3 chain isoform X1 [K09290]
- 115149859: myosin regulatory light chain 2, ventricular/cardiac muscle isoform-like [K10351]
- 115208045: myosin regulatory light chain 2, ventricular/cardiac muscle isoform [K10351]
- 115147207: myosin-10 isoform X1 [K10352]
- 115147213: myosin-9-like isoform X1 [K10352]
- 115147282: myosin-11-like isoform X1 [K10352]
- 115149495: myosin-11-like isoform X1 [K10352]
- 115151662: myosin-11-like isoform X1 [K10352]
- 115170531: myosin-10-like isoform X1 [K10352]
- 115170532: myosin-9-like isoform X1 [K10352]
- 115178517: myosin-10-like isoform X1 [K10352]
- 115178519: myosin-9-like isoform X1 [K10352]
- 115178885: myosin-11-like isoform X1 [K10352]
- 115200545: myosin-10-like isoform X1 [K10352]
- 115201436: myosin-9-like isoform X1 [K10352]
- 115150992: F-actin-capping protein subunit alpha-1-like [K10364]
- 115152321: F-actin-capping protein subunit alpha-2-like [K10364]
- capza1b (115168545): F-actin-capping protein subunit alpha-1-like [K10364]
- 115197548: F-actin-capping protein subunit alpha-2 [K10364]
- 115207436: F-actin-capping protein subunit alpha-1 [K10364]
- 115150626: F-actin-capping protein subunit beta isoforms 1 and 2-like isoform X1 [K10365]
- capzb (115207787): F-actin-capping protein subunit beta isoforms 1 and 2 isoform X1 [K10365]
- 115188717: dystrophin-like isoform X1 [K10366]
- 115166762: tropomodulin-3-like [K10370]
- 115176768: tropomodulin-4-like [K10370]
- 115178958: tropomodulin-4-like [K10370]
- 115191845: tropomodulin-1-like isoform X1 [K10370]
- 115202184: tropomodulin-1-like isoform X1 [K10370]
- 115203623: tropomodulin-3-like [K10370]
- 115151023: troponin I, slow skeletal muscle-like isoform X1 [K10371]
- 115152373: troponin I, cardiac muscle-like isoform X1 [K10371]
- 115180303: troponin I, slow skeletal muscle-like isoform X1 [K10371]
- 115180430: troponin I, slow skeletal muscle-like isoform X1 [K10371]
- tnni1c (115196692): troponin I, slow skeletal muscle-like isoform X1 [K10371]
- 115197621: troponin I, cardiac muscle-like isoform X1 [K10371]
- 115197622: troponin I, slow skeletal muscle-like [K10371]
- 115197623: troponin I, cardiac muscle-like [K10371]
- 115198729: troponin I, slow skeletal muscle-like [K10371]
- 115199121: troponin I, slow skeletal muscle-like isoform X1 [K10371]
- 115207409: troponin I, slow skeletal muscle-like [K10371]
- tnnt1 (115160497): troponin T, slow skeletal muscle [K10372]
- 115170851: troponin T, slow skeletal muscle-like isoform X1 [K10372]
- 115191624: troponin T, slow skeletal muscle-like [K10372]
- 115151996: tropomyosin alpha-1 chain-like isoform X1 [K10373]
- tpm2 (115160093): tropomyosin beta chain isoform X1 [K10373]
- 115167000: tropomyosin alpha-1 chain-like isoform X1 [K10373]
- 115173696: tropomyosin alpha-3 chain isoform X1 [K10373]
- 115176601: tropomyosin alpha-3 chain-like isoform X1 [K10373]
- 115196756: tropomyosin alpha-1 chain-like isoform X1 [K10373]
- 115203321: tropomyosin alpha-1 chain isoform X1 [K10373]
- 115151754: tropomyosin alpha-1 chain-like isoform X1 [K10375]
- 115157544: tropomyosin alpha-1 chain-like isoform X1 [K10375]
- tpm4a (115158167): tropomyosin alpha-1 chain isoform X1 [K10375]
- dspa (115157126): desmoplakin-like isoform X1 [K10381]
- 115158647: desmoplakin-like isoform X1 [K10381]
- 115169644: desmoplakin-like isoform X1 [K10381]
- 115192284: desmoplakin-like isoform X1 [K10381]
- 115173367: plectin-like isoform X1 [K10388]
- 115176026: plectin-like isoform X1 [K10388]
- 115177330: plectin-like isoform X1 [K10388]
- trim54 (115174755): tripartite motif-containing protein 54 [K10653]
- 115165983: troponin C, skeletal muscle [K12042]
- 115168622: troponin C, skeletal muscle-like [K12042]
- 115168623: troponin C, skeletal muscle-like [K12042]
- 115166724: troponin I, fast skeletal muscle-like [K12043]
- 115166725: troponin I, fast skeletal muscle-like isoform X1 [K12043]
- 115166726: troponin I, fast skeletal muscle-like [K12043]
- 115192709: troponin I, fast skeletal muscle-like [K12043]
- 115192711: troponin I, fast skeletal muscle-like [K12043]
- 115192712: troponin I, fast skeletal muscle-like [K12043]
- 115192713: troponin I, fast skeletal muscle-like [K12043]
- 115197007: troponin I, fast skeletal muscle-like isoform X1 [K12043]
- 115197008: troponin I, fast skeletal muscle-like [K12043]
- 115197009: troponin I, fast skeletal muscle-like [K12043]
- 115197010: troponin I, fast skeletal muscle-like [K12043]
- 115197011: troponin I, fast skeletal muscle-like [K12043]
- 115203604: troponin I, fast skeletal muscle-like [K12043]
- 115203605: troponin I, fast skeletal muscle-like [K12043]
- 115203606: troponin I, fast skeletal muscle-like isoform X1 [K12043]
- tnnt2b (115151020): troponin T, cardiac muscle isoforms-like isoform X1 [K12045]
- 115168760: troponin T, cardiac muscle-like isoform X1 [K12045]
- 115180306: troponin T, cardiac muscle-like isoform X1 [K12045]
- 115197619: troponin T, cardiac muscle isoforms-like [K12045]
- 115198727: troponin T, cardiac muscle-like isoform X1 [K12045]
- 115166731: troponin T, fast skeletal muscle isoforms-like isoform X1 [K12046]
- 115192708: troponin T, fast skeletal muscle isoforms-like isoform X1 [K12046]
- 115197003: troponin T, fast skeletal muscle isoforms-like isoform X1 [K12046]
- 115203610: troponin T, fast skeletal muscle isoforms-like isoform X1 [K12046]
- acte1 (115152353): actin, alpha cardiac muscle 1-like [K12314]
- 115152854: actin, alpha skeletal muscle 2-like [K12314]
- actc1a (115157012): actin, alpha cardiac [K12314]
- 115161672: actin, alpha cardiac muscle 1-like [K12314]
- 115162374: actin, alpha cardiac-like [K12314]
- actc1 (115172438): actin, alpha cardiac muscle 1 [K12314]
- 115172654: actin, alpha cardiac-like [K12314]
- actc2 (115174584): actin, alpha cardiac muscle 1-like [K12314]
- 115175121: actin, alpha cardiac [K12314]
- 115178705: actin, alpha skeletal muscle 2-like [K12314]
- 115197599: actin, alpha cardiac muscle 1-like [K12314]
- 115201473: actin, alpha skeletal muscle 2-like [K12314]
- 115208722: actin, alpha skeletal muscle 2-like [K12314]
- 115180190: myosin-binding protein C, slow-type-like isoform X1 [K12557]
- 115198931: myosin-binding protein C, slow-type-like isoform X1 [K12557]
- 115160218: myosin-binding protein C, fast-type-like isoform X1 [K12558]
- 115171489: myosin-binding protein C, fast-type-like isoform X1 [K12558]
- 115203122: myosin-binding protein C, fast-type-like isoform X1 [K12558]
- 115148828: delta-sarcoglycan-like [K12563]
- 115154296: delta-sarcoglycan-like [K12563]
- 115163513: gamma-sarcoglycan-like [K12564]
- 115206423: gamma-sarcoglycan-like isoform X1 [K12564]
- sgca (115201446): alpha-sarcoglycan [K12565]
- sgcb (115158521): beta-sarcoglycan [K12566]
- 115192394: beta-sarcoglycan [K12566]
- ttn.1 (115155650): titin-like isoform X1 [K12567; EC 2.7.11.1]
- ttn.2 (115155651): titin-like [K12567; EC 2.7.11.1]
- 115160992: titin-like [K12567; EC 2.7.11.1]
- 115176110: lamin-A-like [K12641]
- 115176815: lamin-A-like [K12641]
- 115178684: lamin-A-like [K12641]
- 115157208: myosin light chain 1, cardiac muscle-like [K12749]
- 115169569: myosin light chain 1, cardiac muscle-like [K12749]
- cmlc1 (115167692): myosin light chain 4 [K12750]
- myl4 (115170944): myosin light chain 4-like [K12750]
- 115193024: myosin light chain 1, cardiac muscle-like [K12750]
- 115160260: myosin light chain 5-like [K12753]
- myl7 (115164223): myosin regulatory light chain 2, atrial isoform-like [K12754]
- 115200420: myosin regulatory light chain 2, atrial isoform-like [K12754]
- 115150175: myosin regulatory light polypeptide 9 [K12755]
- 115208297: myosin regulatory light polypeptide 9 [K12755]
- 115171514: myosin regulatory light chain 2, skeletal muscle isoform type 2-like [K12758]
- 115200285: myosin regulatory light chain 2, skeletal muscle isoform-like [K12758]
- 115203748: myosin regulatory light chain 2, skeletal muscle isoform type 2-like [K12758]
- eln (115163361): elastin [K14211]
- 115206290: elastin [K14211]
- 115173424: syndecan-2-A [K16336]
- 115175994: syndecan-2-A-like [K16336]
- 115176923: syndecan-2 [K16336]
- 115185345: syndecan-2 isoform X1 [K16336]
- 115175342: syndecan 3 [K16337]
- sdc3 (115189371): syndecan 3 [K16337]
- sdc4 (115151096): syndecan 4 [K16338]
- 115184546: syndecan 4 [K16338]
- 115156330: thrombospondin-1-like [K16857]
- 115162365: thrombospondin-1-like [K16857]
- 115172646: thrombospondin-1-like [K16857]
- 115175127: thrombospondin-1-like [K16857]
- 115168404: fibulin-2-like isoform X1 [K17307]
- 115151253: obscurin-like [K17531; EC 2.7.11.1]
- 115157190: obscurin-like isoform X1 [K17531; EC 2.7.11.1]
- 115157998: obscurin-like isoform X1 [K17531; EC 2.7.11.1]
- obscnb (115169586): obscurin-like isoform X1 [K17531; EC 2.7.11.1]
- 115149529: myosin-6-like [K17751]
- 115149537: myosin-7-like [K17751]
- 115157091: myosin-7-like [K17751]
- 115169687: myosin-6 [K17751]
- 115195619: myosin-7-like [K17751]
- 115195620: myosin-7-like [K17751]
- 115195621: myosin-7-like [K17751]
- 115195622: myosin-7-like [K17751]
- 115201758: myosin-7-like [K17751]
- 115201759: myosin-7-like [K17751]
- 115155595: nebulin [K18267]
- neb (115160931): nebulin [K18267]
- 115162000: nesprin-1 isoform X1 [K19326]
- syne1b (115172247): nesprin-1 isoform X1 [K19326]
- syne1a (115181569): nesprin-1 isoform X1 [K19326]
- 115151586: SUN domain-containing protein 1 isoform X1 [K19347]
- 115158027: SUN domain-containing protein 2 isoform X1 [K19347]
- 115160060: SUN domain-containing protein 1 isoform X1 [K19347]
- 115171751: SUN domain-containing protein 1 isoform X1 [K19347]
- 115201121: SUN domain-containing protein 1 isoform X1 [K19347]
- 115204191: SUN domain-containing protein 2 isoform X1 [K19347]
- 115206256: SUN domain-containing protein 1 isoform X1 [K19347]
- lbr (115174736): delta(14)-sterol reductase LBR isoform X1 [K19532; EC 1.3.1.70]
- 115192120: delta(14)-sterol reductase-like [K19532; EC 1.3.1.70]
- col11a1a (115153042): collagen alpha-1(XI) chain [K19721]
- col5a2a (115155938): collagen alpha-2(V) chain-like [K19721]
- 115157589: collagen alpha-1(XI) chain-like isoform X1 [K19721]
- col24a1 (115158705): collagen alpha-1(XXIV) chain-like isoform X1 [K19721]
- col27a1a (115159079): collagen alpha-1(XXVII) chain A-like [K19721]
- 115159667: collagen alpha-1(I) chain-like isoform X1 [K19721]
- col5a1 (115159806): collagen alpha-1(XI) chain-like [K19721]
- 115161326: collagen alpha-2(V) chain-like [K19721]
- col27a1b (115164152): collagen alpha-1(XXVII) chain B-like [K19721]
- si:dkey-61l1.4 (115164723): collagen alpha-1(I) chain-like isoform X1 [K19721]
- 115170192: collagen alpha-1(XI) chain-like [K19721]
- 115171249: collagen alpha-1(XI) chain-like isoform X1 [K19721]
- 115173552: collagen alpha-1(V) chain-like isoform X1 [K19721]
- 115175910: collagen alpha-1(V) chain-like isoform X1 [K19721]
- 115184962: collagen alpha-1(XI) chain-like [K19721]
- 115185811: collagen alpha-2(V) chain-like isoform X1 [K19721]
- 115192252: collagen alpha-1(XXIV) chain-like [K19721]
- 115195170: collagen alpha-2(V) chain-like [K19721]
- 115195250: collagen alpha-1(XI) chain-like [K19721]
- 115196433: collagen alpha-2(V) chain-like isoform X1 [K19721]
- 115199193: collagen alpha-1(XI) chain-like isoform X1 [K19721]
- 115199662: collagen alpha-1(XXVII) chain B-like [K19721]
- 115203847: collagen alpha-1(XI) chain-like isoform X1 [K19721]
- si:ch211-196i2.1 (115203983): collagen alpha-2(I) chain-like isoform X1 [K19721]
- 115149214: PDZ and LIM domain protein 5-like isoform X1 [K19867]
- 115201207: LIM domain-binding protein 3-like isoform X1 [K19867]
- 115174939: palladin-like [K19875]
- 115205460: myotilin-like isoform X1 [K19875]
- 115171084: telethonin-like [K19879]
- zmp:0000000930 (115182212): telethonin-like [K19879]
- 115197627: telethonin-like [K19879]
- actn2b (115153268): alpha-actinin-2-like isoform X1 [K21073]
- 115154837: alpha-actinin-3 [K21073]
- 115190098: alpha-actinin-2-like [K21073]
- 115190131: alpha-actinin-2-like [K21073]
- 115193689: alpha-actinin-2 isoform X1 [K21073]
- actn3b (115194466): alpha-actinin-3-like [K21073]
- 115198453: alpha-actinin-3-like [K21073]
- 115157258: ankyrin repeat domain-containing protein 1-like isoform X1 [K21433]
- 115161781: nesprin-3 [K21761]
- syne3 (115172309): nesprin-3 [K21761]
- 115153001: myopalladin-like isoform X1 [K22028]
- mypn (115194013): myopalladin-like isoform X1 [K22028]
- 115150980: leiomodin-1-like [K22030]
- lmod1a (115165693): leiomodin-1-like isoform X1 [K22030]
- lmod3 (115168116): leiomodin-3 [K22030]
- 115180424: leiomodin-2-like [K22030]
- 115197025: leiomodin-2-like isoform X1 [K22030]
- 115198757: leiomodin-2-like [K22030]
- lmod1b (115207444): leiomodin-1-like [K22030]
- sspn (115152167): sarcospan [K22194]
- 115151270: fibrillin-2-like [K23342]
- 115158183: fibrillin-2-like isoform X1 [K23342]
- fbn2 (115160133): fibrillin-2 [K23342]
- 115154004: PDZ and LIM domain protein 4-like [K23353]
- pdlim1 (115194000): PDZ and LIM domain protein 1-like [K23353]
- 115200123: PDZ and LIM domain protein 2-like isoform X1 [K23353]
- 115154710: spectrin beta chain, non-erythrocytic 1-like isoform X1 [K23932]
- 115204318: spectrin beta chain, non-erythrocytic 1-like isoform X1 [K23932]
- 115156094: formin-like protein 2 isoform X1 [K23957]
- 115158266: formin-like protein 1 isoform X1 [K23957]
- 115160691: formin-like protein 2 isoform X1 [K23957]
- 115165516: formin-like protein 3 isoform X1 [K23957]
- fmnl3 (115167857): formin-like protein 3 isoform X1 [K23957]
- fmnl1a (115171137): formin-like protein 1 [K23957]
- 115196421: formin-like protein 2 [K23957]
- 115201071: formin-like protein 1 isoform X1 [K23957]
- 115162381: inverted formin-2-like isoform X1 [K23958]
- 115172663: inverted formin-2-like isoform X1 [K23958]
- 115174702: inverted formin-2-like isoform X1 [K23958]
- 115191776: inverted formin-2-like isoform X1 [K23958]
- 115208357: alpha-1-syntrophin isoform X1 [K24063]
- sntb2 (115151883): beta-2-syntrophin [K24064]
- 115196884: beta-2-syntrophin [K24064]
- synpo2a (115194251): synaptopodin-2 [K24066]
- 115147683: myosin heavy chain, fast skeletal muscle-like [K24220]
- 115147684: myosin heavy chain, fast skeletal muscle-like [K24220]
- 115147685: myosin heavy chain, fast skeletal muscle-like [K24220]
- 115147686: myosin heavy chain, fast skeletal muscle-like [K24220]
- 115147687: myosin heavy chain, fast skeletal muscle-like [K24220]
- 115147688: myosin heavy chain, fast skeletal muscle-like [K24220]
- 115147689: myosin heavy chain, fast skeletal muscle-like [K24220]
- 115147691: myosin heavy chain, fast skeletal muscle-like [K24220]
- 115147692: myosin heavy chain, fast skeletal muscle-like [K24220]
- 115147693: myosin heavy chain, fast skeletal muscle-like [K24220]
- 115147694: myosin heavy chain, fast skeletal muscle-like [K24220]
- 115147695: myosin heavy chain, fast skeletal muscle-like [K24220]
- 115147709: myosin heavy chain, fast skeletal muscle-like [K24220]
- 115150376: myosin heavy chain, fast skeletal muscle-like [K24220]
- 115152715: myosin heavy chain, fast skeletal muscle-like [K24220]
- 115152716: myosin heavy chain, fast skeletal muscle-like [K24220]
- 115152724: myosin heavy chain, fast skeletal muscle-like [K24220]
- 115152725: myosin heavy chain, fast skeletal muscle-like [K24220]
- 115152726: myosin heavy chain, fast skeletal muscle-like [K24220]
- 115155128: myosin heavy chain, fast skeletal muscle-like [K24220]
- 115157583: myosin heavy chain, fast skeletal muscle [K24220]
- 115157584: myosin heavy chain, fast skeletal muscle-like [K24220]
- 115159880: myosin heavy chain, fast skeletal muscle-like isoform X1 [K24220]
- 115165120: myosin heavy chain, fast skeletal muscle-like [K24220]
- 115165121: myosin heavy chain, fast skeletal muscle-like [K24220]
- 115165950: myosin-7-like isoform X1 [K24220]
- 115170186: myosin heavy chain, fast skeletal muscle-like [K24220]
- 115170187: myosin heavy chain, fast skeletal muscle-like [K24220]
- 115170188: myosin heavy chain, fast skeletal muscle-like [K24220]
- 115177961: myosin heavy chain, fast skeletal muscle-like [K24220]
- 115177962: myosin heavy chain, fast skeletal muscle-like isoform X1 [K24220]
- 115177967: myosin heavy chain, fast skeletal muscle-like [K24220]
- 115177968: myosin heavy chain, fast skeletal muscle-like [K24220]
- 115177969: myosin heavy chain, fast skeletal muscle-like [K24220]
- 115177970: myosin heavy chain, fast skeletal muscle-like [K24220]
- 115177971: myosin heavy chain, fast skeletal muscle-like [K24220]
- 115177972: myosin heavy chain, fast skeletal muscle-like [K24220]
- 115177983: myosin heavy chain, fast skeletal muscle-like [K24220]
- 115177985: myosin heavy chain, fast skeletal muscle-like [K24220]
- 115189512: myosin heavy chain, fast skeletal muscle-like [K24220]
- 115190189: myosin heavy chain, fast skeletal muscle-like [K24220]
- 115200582: myosin heavy chain, fast skeletal muscle-like [K24220]
- 115201276: myosin heavy chain, fast skeletal muscle-like [K24220]
- 115208050: myosin heavy chain, fast skeletal muscle-like [K24220]
- 115208051: myosin heavy chain, fast skeletal muscle-like [K24220]
- 115175600: four and a half LIM domains protein 3-like [K24414]
- nrap (115200992): nebulin-related-anchoring protein [K24421]
- 115153449: myomesin-2-like [K24495]
- 115150689: LIM zinc-binding domain-containing Nebulette-like [K25865]
- 115195527: nebulin-like isoform X1 [K25865]
- 115153138: myozenin-1-like isoform X1 [K26050]
- 115174366: myozenin-2-like [K26050]
- myoz2b (115192053): myozenin-2 isoform X1 [K26050]
- 115193870: myozenin-1-like isoform X1 [K26050]
- 115194253: myozenin-2-like [K26050]
- 115198254: myozenin-2-like isoform X1 [K26050]
- myoz1b (115201196): myozenin-1-like isoform X1 [K26050]
- 115204529: myozenin-3-like [K26050]
- myoz3a (115205398): myozenin-2-like [K26050]
- 115157167: dystrobrevin alpha [K26998]
- dtna (115169610): dystrobrevin alpha [K26998]
- 115175523: epsilon-sarcoglycan isoform X1 [K27061]
- 115191684: zeta-sarcoglycan-like isoform X1 [K27062]
- 115198065: zeta-sarcoglycan-like [K27062]
- xirp1 (115157565): xin actin-binding repeat-containing protein [K27381]
- xirp2b (115160729): xin actin-binding repeat-containing protein [K27381]
- 115179370: xin actin-binding repeat-containing protein [K27381]
- xirp2a (115196107): xin actin-binding repeat-containing protein [K27381]
- 115148649: creatine kinase M-type-like [K27382; EC 2.7.3.2]
- ckmb (115163196): creatine kinase M-type-like [K27382; EC 2.7.3.2]
- 115206139: creatine kinase M-type-like [K27382; EC 2.7.3.2]
- 115152412: filamin-C-like [K27393]
- 115180558: filamin-C-like isoform X1 [K27393]
- 115197662: filamin-C-like isoform X1 [K27393]
- 115198815: filamin-C-like isoform X1 [K27393]
- tmem43 (115208178): transmembrane protein 43 [K27488]
